Protoheme biosynthesis in Calocera cornea HHB12733

Class: Porphyrin-containing compound metabolism. Proteins placed by automatic annotation (unreviewed entries).

Sub-pathway: protoheme from protoporphyrin-IX
Step 1 of 1: protoporphyrin ferrochelatase (EC 4.98.1.1). Genes: CALCODRAFT_484153 (A0A165F5S8)
  heme b + 2 H(+) = protoporphyrin IX + Fe(2+) [RHEA:22584]
